HDMs demethylate histones

Organism: Rattus norvegicus
Source: Reactome R-RNO-3214842

Inferred computationally, by protein orthology, from the curated human pathway; names of forms and residue numbers follow that pathway's proteins.

Evidence (PubMed): 11740497, 22615488, 17311883, 17500065, 16732293, 16603238, 23142576, 11165500, 16603237, 16738407, 19574390, 16261189, 17761849, 17320161, 17310255, 17320163, 17947579, 16362057, 17851529, 16732292, 17320160, 17825402, 17351631, 17713478

Parent pathway: Chromatin modifying enzymes

Steps (the source gives no order; links and order are inferred where one step's product is used by another):

Step 1. KDM4A, KDM4B, KDM4C, KDM4D, MINA demethylate Me3K10-histone H3
Equation: 2OG + O2 + Me3K10-histone H3 -> CO2 + CH2O + SUCCA + Me2K10-histone H3
Location: nucleoplasm
Catalyst: KDM4A, KDM4B, KDM4C, KDM4D, MINA, histone demethylase activity
Where:
  2OG = 2-oxoglutarate(2-)
  Me3K10-histone H3 = any of Me3K10-HIST1H3A (H3c10), Me3K10-HIST2H3A homologue D3ZJ08
  Me3K10-HIST1H3A (H3c10): with N6,N6,N6-trimethyl-L-lysine at 10
  Me3K10-HIST2H3A homologue D3ZJ08: with N6,N6,N6-trimethyl-L-lysine at 10
  CH2O = formaldehyde
  SUCCA = succinate(2-)
  Me2K10-histone H3 = any of Me2K10-HIST1H3A (H3c10), Me2K10-HIST2H3A homologue D3ZJ08
  Me2K10-HIST1H3A (H3c10): with N6,N6-dimethyl-L-lysine at 10
  Me2K10-HIST2H3A homologue D3ZJ08: with N6,N6-dimethyl-L-lysine at 10
  KDM4A, KDM4B, KDM4C, KDM4D, MINA = any of KDM4A, KDM4B, KDM4C, KDM4D, RIOX2
Evidence (PubMed): 19502796, 16732293, 16603238, 16738407, 16732292
Leads to: step 2, step 3

Step 2. KDM3A, KDM3B, KDM7A, PHF2:ARID5B, PHF8 demethylate Me2K10-histone H3
Equation: 2OG + O2 + Me2K10-histone H3 -> CO2 + MeK10-replicative histone H3 + CH2O + SUCCA
Location: nucleoplasm
Catalyst: KDM3A,KDM3B,KDM7A,PHF2:ARID5B,PHF8, histone demethylase activity
Where:
  MeK10-replicative histone H3 = any of MeK10-HIST1H3A (H3c10), MeK-HIST2H3A homologue D3ZJ08
  MeK10-HIST1H3A (H3c10): with N6-methyl-L-lysine at 10
  MeK-HIST2H3A homologue D3ZJ08: with N6-methyl-L-lysine at 10
  KDM3A,KDM3B,KDM7A,PHF2:ARID5B,PHF8 = any of KDM3A, KDM3B, KDM7A, PHF8-1, PHF2:ARID5B
  PHF2:ARID5B = complex of ARID5B, PHF2
Evidence (PubMed): 20421419, 22615488, 20023638, 19843542, 20084082, 20129925, 20208542, 20622853, 16603237, 20346720, 21532585, 20622854
Leads to: step 4

Step 3. KDM4A, KDM4B, KDM4C, KDM4D demethylate Me2K10-histone H3
Equation: 2OG + O2 + Me2K10-histone H3 -> CO2 + MeK10-replicative histone H3 + CH2O + SUCCA
Location: nucleoplasm
Catalyst: KDM4A, KDM4B, KDM4C, KDM4D, MINA, histone demethylase activity
Evidence (PubMed): 19502796, 16732293, 16603238, 16738407, 16732292
Leads to: step 4

Step 4. KDM3A, KDM3B, KDM7A, PHF2:ARID5B, PHF8 demethylate MeK10-histone H3
Equation: 2OG + O2 + MeK10-replicative histone H3 -> CO2 + CH2O + SUCCA + Replicative histone H3
Location: nucleoplasm
Catalyst: KDM3A,KDM3B,KDM7A,PHF2:ARID5B,PHF8, histone demethylase activity
Where:
  Replicative histone H3 = any of histone H3.1 (H3c10), HIST2H3A homologue D3ZJ08
Evidence (PubMed): 20421419, 22615488, 20023638, 19843542, 20084082, 20129925, 20208542, 20622853, 16603237, 20346720, 21532585, 20622854

Step 5. KDM5A-D demethylate Me3K5-histone H3
Equation: 2OG + O2 + Me3K5-histone H3 -> Me2K5-histone H3 + CO2 + CH2O + SUCCA
Location: nucleoplasm
Catalyst: KDM5A-D, histone demethylase activity
Where:
  Me3K5-histone H3 = any of Me3K5-HIST2H3A homologue D3ZJ08, Me3K5-HIST1H3A (H3c10)
  Me3K5-HIST2H3A homologue D3ZJ08: with N6,N6,N6-trimethyl-L-lysine at 5
  Me3K5-HIST1H3A (H3c10): with N6,N6,N6-trimethyl-L-lysine at 5
  Me2K5-histone H3 = any of Me2K5-HIST1H3A (H3c10), Me2K5-HIST2H3A homologue D3ZJ08
  Me2K5-HIST1H3A (H3c10): with N6,N6-dimethyl-L-lysine at 5
  Me2K5-HIST2H3A homologue D3ZJ08: with N6,N6-dimethyl-L-lysine at 5
  KDM5A-D = any of KDM5A, KDM5B, KDM5C
Evidence (PubMed): 17310255, 17320161, 17311883, 17320163, 17320160, 17351631
Leads to: step 6, step 7

Step 6. KDM1A, KDM1B demethylate Me2K5-histone H3
Equation: Me2K5-histone H3 -> MeK5-histone H3 + CH2O
Location: nucleoplasm
Catalyst: KDM1A,KDM1B, histone demethylase activity
Where:
  MeK5-histone H3 = any of Me1K5-H3C1 (H3c10), Me1K5-HIST2H3A homologue D3ZJ08
  Me1K5-H3C1 (H3c10): with N6-methyl-L-lysine at 5
  Me1K5-HIST2H3A homologue D3ZJ08: with N6-methyl-L-lysine at 5
  KDM1A,KDM1B = any of A0A0G2K736, KDM1B
Evidence (PubMed): 17851108, 16079794, 18440794, 19395867, 19727073, 16362057, 15620353, 16079795
Leads to: step 8

Step 7. KDM5A-D demethylate Me2K5-histone H3
Equation: Me2K5-histone H3 + 2OG + O2 -> CO2 + MeK5-histone H3 + CH2O + SUCCA
Location: nucleoplasm
Catalyst: KDM5A-D, histone demethylase activity
Evidence (PubMed): 17310255, 17320161, 17311883, 17320163, 17320160, 17351631
Leads to: step 8

Step 8. KDM1A, KDM1B demethylate MeK5-histone H3
Equation: MeK5-histone H3 -> CH2O + Replicative histone H3
Location: nucleoplasm
Catalyst: KDM1A,KDM1B, histone demethylase activity
Evidence (PubMed): 17851108, 16079794, 18440794, 19395867, 19727073, 16362057, 15620353, 16079795

Step 9. JMJD6 demethylates Me2R3-histone H3
Equation: 2OG + O2 + Me2R3-histone H3 -> CO2 + 2 MeR3-histone H3 + CH2O + SUCCA
Location: nucleoplasm
Catalyst: JMJD6, histone demethylase activity
Where:
  Me2R3-histone H3 = any of Me2aR3-HIST1H3A (H3c10), Me2aR3-HIST2H3A homologue D3ZJ08, Me2sR3-HIST1H3A (H3c10), Me2sR3-HIST2H3A homologue D3ZJ08
  Me2aR3-HIST1H3A (H3c10): with asymmetric dimethyl-L-arginine at 3
  Me2aR3-HIST2H3A homologue D3ZJ08: with asymmetric dimethyl-L-arginine at 3
  Me2sR3-HIST1H3A (H3c10): with symmetric dimethyl-L-arginine at 3
  Me2sR3-HIST2H3A homologue D3ZJ08: with symmetric dimethyl-L-arginine at 3
  MeR3-histone H3 = any of MeR3-HIST1H3A (H3c10), MeR3-HIST2H3A homologue D3ZJ08
  MeR3-HIST1H3A (H3c10): with omega-N-methyl-L-arginine at 3
  MeR3-HIST2H3A homologue D3ZJ08: with omega-N-methyl-L-arginine at 3
Evidence (PubMed): 17947579, 24498420, 19574390, 24606677
Leads to: step 10

Step 10. JMJD6 demethylates MeR3-histone H3
Equation: MeR3-histone H3 + 2OG + O2 -> CO2 + CH2O + SUCCA + Replicative histone H3
Location: nucleoplasm
Catalyst: JMJD6, histone demethylase activity
Evidence (PubMed): 17947579, 24498420, 19574390, 24606677

Step 11. JMJD6 demethylates Me2sR4-HIST1H4
Equation: H4c16 (H4c2) {symmetric dimethyl-L-arginine at 4} + 2OG + O2 -> CO2 + H4c16 (H4c2) {omega-N-methyl-L-arginine at 4} + CH2O + SUCCA
Location: nucleoplasm
Catalyst: JMJD6, histone demethylase activity
Evidence (PubMed): 17947579, 24498420, 19574390, 24606677
Leads to: step 12

Step 12. JMJD6 demethylates MeR4-HIST1H4
Equation: H4c16 (H4c2) {omega-N-methyl-L-arginine at 4} + 2OG + O2 -> CO2 + Hist1h4b (H4c2) + CH2O + SUCCA
Location: nucleoplasm
Catalyst: JMJD6, histone demethylase activity
Evidence (PubMed): 17947579, 24498420, 19574390, 24606677

Step 13. KDM6A, KDM6B, KDM7A demethylate Me3K28-histone H3
Equation: 2OG + O2 + Me3K28-histone H3 -> CO2 + Me2K28-histone H3 + CH2O + SUCCA
Location: nucleoplasm
Catalyst: KDM6A,KDM6B,KDM6C,KDM7A, histone demethylase activity
Where:
  Me3K28-histone H3 = any of Me3K28-HIST1H3A (H3c10), Me3K28-HIST2H3A homologue D3ZJ08
  Me3K28-HIST1H3A (H3c10): with N6,N6,N6-trimethyl-L-lysine at 28
  Me3K28-HIST2H3A homologue D3ZJ08: with N6,N6,N6-trimethyl-L-lysine at 28
  Me2K28-histone H3 = any of Me2K28-HIST1H3A (H3c10), Me2K28-HIST2H3A homologue D3ZJ08
  Me2K28-HIST1H3A (H3c10): with N6,N6-dimethyl-L-lysine at 28
  Me2K28-HIST2H3A homologue D3ZJ08: with N6,N6-dimethyl-L-lysine at 28
  KDM6A,KDM6B,KDM6C,KDM7A = any of KDM6A, KDM6B, Uty, KDM7A
Evidence (PubMed): 20023638, 17500065, 20084082, 24798337, 17851529, 17825402, 17713478, 17761849
Leads to: step 14

Step 14. KDM6A, KDM6B, KDM7A demethylate Me2K28-histone H3
Equation: 2OG + O2 + Me2K28-histone H3 -> MeK28-histone H3 + CO2 + CH2O + SUCCA
Location: nucleoplasm
Catalyst: KDM6A,KDM6B,KDM6C,KDM7A, histone demethylase activity
Where:
  MeK28-histone H3 = any of MeK28-HIST1H3A (H3c10), MeK28-HIST2H3A homologue D3ZJ08
  MeK28-HIST1H3A (H3c10): with N6-methyl-L-lysine at 28
  MeK28-HIST2H3A homologue D3ZJ08: with N6-methyl-L-lysine at 28
Evidence (PubMed): 20023638, 17500065, 20084082, 24798337, 17851529, 17825402, 17713478, 17761849

Step 15. KDM2A, KDM2B, KDM4A demethylate Me2K37-histone H3
Equation: 2OG + O2 + Me2K37-histone H3 -> CO2 + CH2O + SUCCA + MeK37-histone H3
Location: nucleoplasm
Catalyst: KDM2A, KDM2B, KDM4A, histone demethylase activity
Where:
  Me2K37-histone H3 = any of Me2K37-HIST1H3A (H3c10), Me2K37-HIST2H3A homologue D3ZJ08
  Me2K37-HIST1H3A (H3c10): with N6,N6-dimethyl-L-lysine at 37
  Me2K37-HIST2H3A homologue D3ZJ08: with N6,N6-dimethyl-L-lysine at 37
  MeK37-histone H3 = any of MeK37-HIST1H3A (H3c10), MeK37-HIST2H3A homologue D3ZJ08
  MeK37-HIST1H3A (H3c10): with N6-methyl-L-lysine at 37
  MeK37-HIST2H3A homologue D3ZJ08: with N6-methyl-L-lysine at 37
  KDM2A, KDM2B, KDM4A = any of D3ZTJ7, KDM2B, KDM4A
Evidence (PubMed): 20457893, 16362057, 16732292, 29563586
Leads to: step 16

Step 16. KDM2A, KDM2B, KDM4A demethylate MeK37-histone H3
Equation: 2OG + O2 + MeK37-histone H3 -> CO2 + CH2O + SUCCA + Replicative histone H3
Location: nucleoplasm
Catalyst: KDM2A, KDM2B, KDM4A, histone demethylase activity
Evidence (PubMed): 16362057, 16732292

Step 17. PHF8 demethylates MeK21-histone H4
Equation: H4c16 (H4c2) {N6-methyl-L-lysine at 21} + 2OG + O2 -> CO2 + Hist1h4b (H4c2) + CH2O + SUCCA
Location: nucleoplasm
Catalyst: PHF8-1, histone demethylase activity
Evidence (PubMed): 19843542, 20622853, 20622854

Genes (25): A0A0G2K736, Arid5b, D3ZJ08, D3ZTJ7, H3c10, H4c2, Jmjd6, Kdm1b, Kdm2b, Kdm3a, Kdm3b, Kdm4a, Kdm4b, Kdm4c, Kdm4d, Kdm5a, Kdm5b, Kdm5c, Kdm6a, Kdm6b, Kdm7a, Phf2, Phf8, Riox2, Uty